Organism: Gimibacter soli 6D33, genome GCF_028463845.1 (Alphaproteobacteria); 3 of 5 orthologous groups of one pathway present.

- XapA, Purine nucleoside phosphorylase (COG0005; EC 2.4.2.1): PH603_RS14335 (WP_289503257.1, 274 aa)
  (1) a purine D-ribonucleoside + phosphate = a purine nucleobase + alpha-D-ribose 1-phosphate. (2) a purine 2'-deoxy-D-ribonucleoside + phosphate = a purine nucleobase + 2-deoxy-alpha-D-ribose 1-phosphate
- HptA, Hypoxanthine-guanine phosphoribosyltransferase (COG0634; EC 2.4.2.8): PH603_RS04210 (WP_289504703.1, 192 aa)
  IMP + diphosphate = hypoxanthine + 5-phospho-alpha-D-ribose 1-diphosphate
- Hpt1, Hypoxanthine phosphoribosyltransferase (COG2236; EC  2.4.2.8;EC 2.4.2.22): PH603_RS14330 (WP_289503256.1, 187 aa)
  IMP + diphosphate = hypoxanthine + 5-phospho-alpha-D-ribose 1-diphosphate; XMP + diphosphate = xanthine + 5-phospho-alpha-D-ribose 1-diphosphate
Not found in this genome: DeoD (COG0813), Apt (COG0503)

Pathway or system: Purine salvage.
